EMBL GEMs Thermosipho affectus ik275mar: Folate Metabolism
Organism: Thermosipho affectus ik275mar
11 reactions and 7 genes.
The model file names no subsystems; reactions are grouped by the subsystem or pathway that their identifiers have in BiGG, VMH, KEGG or MetaCyc, so a group may be only a fragment of its pathway.

1. Alkaline phosphatase  Dihydroneopterin (AKP1), EC 3.1.3.1
   2-Amino-4-hydroxy-6-(erythro-1,2,3-trihydroxypropyl)dihydropteridine triphosphate + 3 H2O -> Dihydroneopterin + 2 H+ + 3 Phosphate  (cytosol)
   Genes: WP_077197764.1

2. Formimidoyltransferase cyclodeaminase reversible (FTCD), EC 4.3.1.4
   2 H+ + 5forthf c -> 5,10-Methenyltetrahydrofolate + Ammonium  (cytosol)
   Genes: WP_075666440.1

3. Methenyltetrahydrofolate cyclohydrolase (MTHFC), EC 3.5.4.9
   H2O + 5,10-Methenyltetrahydrofolate <-> 10-Formyltetrahydrofolate + H+  (cytosol)
   Genes: WP_075665239.1

4. Methylenetetrahydrofolate dehydrogenase (NADP) (MTHFD), EC 1.5.1.5
   5,10-Methylenetetrahydrofolate + NADP+ <-> 5,10-Methenyltetrahydrofolate + NADPH  (cytosol)
   Genes: WP_075665239.1

5. Tetrahydrofolate aminomethyltransferase (THFAT), EC 2.1.2.10
   H2O + 5,10-Methenyltetrahydrofolate -> 5-Formyltetrahydrofolate + H+  (cytosol)

6. 5-Formyltetrahydrofolate (GLUFT), EC 2.1.2.5
   5-Formyltetrahydrofolate + L-Glutamate + H+ -> 5,6,7,8-Tetrahydrofolate + N-Formyl-L-glutamate  (cytosol)
   Genes: WP_077198477.1

7. Formate-tetrahydrofolate ligase (FTHFLi), EC 6.3.4.3
   ATP + Formate + 5,6,7,8-Tetrahydrofolate -> 10-Formyltetrahydrofolate + ADP + Phosphate  (cytosol)
   Genes: WP_077197967.1

8. Formimidoyltransferase cyclodeaminase (GLUFORT), EC 4.3.1.4
   L-Glutamate + 5forthf c <-> H+ + 5,6,7,8-Tetrahydrofolate + N-Formimidoyl-L-glutamate  (cytosol)
   Genes: WP_077198477.1

9. Glycolaldehyde dehydrogenase (GCALDD), EC 1.2.1.21
   Glycolaldehyde + H2O + NAD+ -> Glycolate + 2 H+ + NADH  (cytosol)

10. 2-amino-4-hydroxy-6-hydroxymethyldihydropteridine diphosphokinase (HPPK)
   ATP + 2 Amino 4 hydroxy 6 hydroxymethyl 7 8 dihydropteridine -> AMP + H+ + 2 Amino 4 hydroxy 6 hydroxymethyl 7 8 dihydropteridine diphosphate  (cytosol)
   Genes: WP_077197760.1

11. Dihydropteroate synthase (FOLD3), EC 2.5.1.15
   4-Aminobenzoate + 2 Amino 4 hydroxy 6 hydroxymethyl 7 8 dihydropteridine diphosphate -> Dihydropteroate + Diphosphate  (cytosol)
   Genes: WP_077198292.1